Organism: Setaria italica
Source: SetariaCyc table of 20230103 (computationally predicted pathway/genome database)

Reactions in order:
1. ent-sandaracopimaradiene + a reduced [NADPH-hemoprotein reductase] + dioxygen => ent-sandaracopimaradien-3β-ol + an oxidized [NADPH-hemoprotein reductase] + H2O (EC 1.14.14.70)
   no enzyme is linked to this step in the database
2. ent-sandaracopimaradien-3β-ol + a reduced [NADPH-hemoprotein reductase] + dioxygen => oryzalexin D + an oxidized [NADPH-hemoprotein reductase] + H2O (EC 1.14.14.123)
   no enzyme is linked to this step in the database
3. ent-sandaracopimaradien-3β-ol + a reduced [NADPH-hemoprotein reductase] + dioxygen => oryzalexin E + an oxidized [NADPH-hemoprotein reductase] + H2O (EC 1.14.14.122)
   enzyme: 3α-hydroxy-ent-sandaracopimardiene 9β-monooxygenase, encoded by Seita.9G288700, Seita.9G396100, Seita.6G176900, Seita.6G176800, Seita.6G176600, Seita.3G339800, Seita.2G224300, Seita.2G145700, Seita.2G198900
   follows step 1
4. ent-sandaracopimaradiene + a reduced [NADPH-hemoprotein reductase] + dioxygen => 7β-hydroxy-ent-sandaracopimaradiene + an oxidized [NADPH-hemoprotein reductase] + H2O (EC 1.14.14.-)
   no enzyme is linked to this step in the database
5. 7β-hydroxy-ent-sandaracopimaradiene + a reduced [NADPH-hemoprotein reductase] + dioxygen => oryzalexin D + an oxidized [NADPH-hemoprotein reductase] + H2O (EC 1.14.14.-)
   no enzyme is linked to this step in the database

Genes (9): Seita.9G288700, Seita.9G396100, Seita.6G176900, Seita.6G176800, Seita.6G176600, Seita.3G339800, Seita.2G224300, Seita.2G145700, Seita.2G198900

Pathway name: oryzalexin D and E biosynthesis

Identifier: PWY-7478
Pathway class: Terpenoid Phytoalexin Biosynthesis
Linked pathways: oryzalexin D -> oryzalexin A, B, and C biosynthesis; ent-sandaracopimaradiene -> diterpene phytoalexins precursors biosynthesis
Expected taxonomic range: Magnoliopsida
Expected taxonomic range: Magnoliopsida
References: PMID 23545218, 16956633, 19662496, 20921179, 18216259, 17456599, 20615111, 15341631, 15542489, 17141283, 17480080, 22247270, 23795884, 22215681

Summary (from the reference record of this pathway):
One of the most important food plants in the world is rice (Orza sativa). It is the staple food for half of the world's population and the principal food crop in the lower-income countries. The plant family Poaceae is considered the main food resource for human diet and three members of that family, i.e. wheat, rice and corn provide 60% of the calories required by humans worldwide. Because of this impact on human society rice has been thoroughly researched, showing that during the process of rice domestication the genome was shaped through numerous artificial and natural selections and introgressions. The two cultivars of Oryza sativa, i.e. indica and japonica are thought to have diverged about 200.000 years ago, before domestication began, and have developed some different traits [PMID 23545218] which also may explain some divergences in the biochemistry of those cultivars [PMID 17456599]. Rice (Oryza sativa) is capable of producing a broad scope of about 15 different types of antimicrobial compounds in response to pathogenic attacks, for instance by the rice blast fungus Magnaporthe oryzae [PMID 16956633, 20615111]. Oryzalexine, like all the other phytoalexins are formed through bicyclyzation of geranylgeranyl diphosphate catalyzed by copalyl/labdadienyl diphosphate synthases (CPS) [PMID 15341631, 15542489] and further rearrangements/cyclization via kaurene synthase like (KSL) proteins (see diterpene phytoalexins precursors biosynthesis) [PMID 17141283]. Oryza sativa has become popular in the emerging theme of genetic clusters [PMID 20921179] which have been reported to be common amongst microbes [PMID 18216259] but are rather rare in plants [PMID 19662496]. The formation of the rice diterpenoid phytoalexins and allelochemicals, including oryzalexine D and E (this pathway) and oryzalexine A, B and C (see oryzalexin A, B, and C biosynthesis) originate from biosynthetic gene clusters on chromosome 2 and 4 [PMID 19662496]. Oryzalexine have been found in rice induced by UV-irradiation and shown to inhibit the spore germination of the blast fungus Pyricularia oryzae. The oryzalexin D and E biosynthesis pathway may proceed via different routes which remain to be verified. Most of the enzymes characterized in rice and involved in the biosynthesis of the various diterpenoid phytoalexins have been codon optimized, N-terminally modified for bacterial expression and introduced to an modular metabolic engineered system in E. coli [PMID 17480080]. The cytochrome P450 dependent diterpene olefin hydroxylase encoded by KOL4 (also referred to as CYP701A8) was shown to hydroxylate the C3α-position of ent-sandaracopimaradiene to form ent-sandaracopimaradien-3β-ol and, but with considerably less efficiency, accept 7β-hydroxy-ent-sandaracopimaradiene forming oryzalexin D in the process [PMID 22247270, 23795884]. The intermediate ent-sandaracopimaradien-3β-ol is substrate for two cytochrome P450 dependent monooxygenases which either hydroxylate at the C9β-position to form oryzalexin E or catalyze the hydroxylation of the C7β-position yielding oryzalexin D. The former reaction is carried out by cytochrome P450 dependent ent-sandaracopimardiene 9β-hydroxylase and the latter by cytochrome P450 dependent ent-sandaracopimardiene 7β-hydroxylase which are multifunctional oxidases also been able to hydroxylate ent-sandaracopimaradiene to form the elusive 7β-hydroxy-ent-sandaracopimaradiene in the possible secondary route towards oryzalexin D [PMID 22215681, 23795884].
